Siroheme biosynthesis in Ensifer oleiphilus

Class: Porphyrin-containing compound metabolism. Proteins placed by automatic annotation (unreviewed entries).

Sub-pathway: sirohydrochlorin from precorrin-2
Step 1 of 1: precorrin-2 dehydrogenase (EC 1.3.1.76). Genes: cobA (HT585_20130, A0A7Y6Q8S9), HT585_16420 (A0A7Y6UNN3)
  precorrin-2 + NAD(+) = sirohydrochlorin + NADH + 2 H(+) [RHEA:15613]

Not placed at a step:
Other members. Genes: cobA (HT585_08325, A0A7Y6Q4D0)
